Pathway: Ascorbate and aldarate metabolism - Sphingomonas panacis
KEGG pathway span00053
Organism: Sphingomonas panacis (Prokaryotes > Bacteria > Alphaproteobacteria > Sphingomonas)
Derived from the reference map by orthology, which does not show that the pathway is active here.
Class: Metabolism > Carbohydrate metabolism

[UDP-GlcA/GalA biosynthesis, UDP-Glc => UDP-GlcA => UDP-GalA (module M00999, complete in this genome)]
Step 1: UDP-glucose => UDP-glucuronate. UDP-glucose + H2O + 2 NAD+ <=> UDP-glucuronate + 2 NADH + 2 H+ (R00286, EC 1.1.1.22). Catalysed by UDPglucose 6-dehydrogenase: AWL63_09790, AWL63_10015.
Step 2: UDP-glucuronate <=> UDP-D-galacturonate (R01385, EC 5.1.3.6). Catalysed by UDP-glucuronate 4-epimerase: AWL63_09795, AWL63_10040.

[Further reactions]
beta-D-Glucuronoside => D-Glucuronate. H2O + beta-D-Glucuronoside <=> D-Glucuronate + Alcohol (R01478, EC 3.2.1.31). Catalysed by beta-glucuronidase: AWL63_22505.
L-Gulonate <=> L-Gulono-1,4-lactone. L-Gulono-1,4-lactone + H2O <=> L-Gulonate (R02933, EC 3.1.1.17). Catalysed by gluconolactonase: AWL63_01795, AWL63_22830.
L-Galactose => L-Galactono-1,4-lactone. L-Galactose + NAD+ <=> L-Galactono-1,4-lactone + NADH + H+ (R07675, EC 1.1.1.122). Catalysed by D-threo-aldose 1-dehydrogenase: AWL63_03160.
2,5-Dioxopentanoate <=> 2-Oxoglutarate. 2,5-Dioxopentanoate + NADP+ + H2O <=> 2-Oxoglutarate + NADPH + H+ (R00264, EC 1.2.1.26). Catalysed by 2,5-dioxopentanoate dehydrogenase: AWL63_01175.
5-Dehydro-4-deoxy-D-glucarate <=> 2-Hydroxy-3-oxopropanoate + Pyruvate. 5-Dehydro-4-deoxy-D-glucarate <=> Pyruvate + 2-Hydroxy-3-oxopropanoate (R02754, EC 4.1.2.20). Catalysed by 2-dehydro-3-deoxyglucarate aldolase: AWL63_01720.
2-Hydroxy-3-oxopropanoate + Pyruvate <=> 2-Dehydro-3-deoxy-D-glucarate (R03277, EC 4.1.2.20). Catalysed by 2-dehydro-3-deoxyglucarate aldolase: AWL63_01720.
L-Arabinonate <=> 2-Dehydro-3-deoxy-L-arabinonate. L-Arabinonate <=> 2-Dehydro-3-deoxy-L-arabinonate + H2O (R02522, EC 4.2.1.25). Catalysed by L-arabonate dehydrase: AWL63_24025.

[Compounds on the reference map, across all species]
Pyruvate; 2-Oxoglutarate; UDP-glucose; Ascorbate; GDP-mannose; myo-Inositol; UDP-glucuronate; D-Glucuronate; D-Arabinose; D-Xylulose 5-phosphate; L-Arabinose; D-Galacturonate; 2,5-Dioxopentanoate; L-Arabinonate; D-Tagaturonate; UDP-D-galacturonate; 3-Dehydro-L-gulonate; D-Arabinono-1,4-lactone; 5-Dehydro-4-deoxy-D-glucarate; 2-Dehydro-3-deoxy-L-arabinonate; L-Gulonate; D-Glucarate; D-Arabinonate; D-Galactarate; L-Gulono-1,4-lactone; Monodehydroascorbate; L-Ribulose 5-phosphate; L-Arabinono-1,4-lactone; L-Galactono-1,4-lactone; 2-Hydroxy-3-oxopropanoate; Threonate; L-Galactose; GDP-L-galactose; D-Glucuronolactone; beta-D-Glucuronoside; 3-Dehydro-L-threonate; L-xylo-Hexulonolactone; L-Xylulose 5-phosphate; 2-Dehydro-3-deoxy-D-xylonate; 2-Dehydro-3-deoxy-D-glucarate; 1-Phospho-alpha-D-galacturonate; (4R,5S)-4,5,6-Trihydroxy-2,3-dioxohexanoate; D-Glucuronate 1-phosphate; L-Xylonate; L-Lyxonate; Dehydroascorbate; Dehydro-D-arabinono-1,4-lactone; 3-Dehydro-L-gulonate 6-phosphate; L-Gulose; L-Gulose 1-phosphate; GDP-L-gulose; beta-L-Galactose 1-phosphate; L-Galactonate; L-Ascorbate 6-phosphate; D-Galactaro-1,5-lactone; D-Galactaro-1,4-lactone; L-Galactono-1,5-lactone

[Modules complete in this genome]
UDP-GlcA/GalA biosynthesis, UDP-Glc => UDP-GlcA => UDP-GalA (M00999)

[Related pathways]
Citrate cycle (TCA cycle); Pentose and glucuronate interconversions; Fructose and mannose metabolism; Amino sugar and nucleotide sugar metabolism; Glyoxylate and dicarboxylate metabolism
